Ribosome - Nocardia iowensis
KEGG pathway nie03010
Organism: Nocardia iowensis (Prokaryotes > Bacteria > Actinomycetota > Nocardia)
The steps and any description are KEGG's general ones. This genome's genes are matched to them by orthology.
Class: Genetic Information Processing > Translation

[Genes]
rpsA (KV110_12490): 30S ribosomal protein S1 [K02945]
rpsB (KV110_30015): 30S ribosomal protein S2 [K02967]
rpsC (KV110_04435): 30S ribosomal protein S3 [K02982]
rpsD (KV110_05050): 30S ribosomal protein S4 [K02986]
rpsE (KV110_04725): 30S ribosomal protein S5 [K02988]
rpsF (KV110_40575): 30S ribosomal protein S6 [K02990]
rpsG (KV110_37380): 30S ribosomal protein S7 [K02992]
rpsH (KV110_04710): 30S ribosomal protein S8 [K02994]
rpsI (KV110_05560): 30S ribosomal protein S9 [K02996]
rpsJ (KV110_04400): 30S ribosomal protein S10 [K02946]
rpsK (KV110_05045): 30S ribosomal protein S11 [K02948]
rpsL (KV110_37385): 30S ribosomal protein S12 [K02950]
rpsM (KV110_05040): 30S ribosomal protein S13 [K02952]
KV110_04645: type Z 30S ribosomal protein S14 [K02954]
rpsN (KV110_36780): 30S ribosomal protein S14 [K02954]
rpsO (KV110_29430): 30S ribosomal protein S15 [K02956]
rpsP (KV110_30175): 30S ribosomal protein S16 [K02959]
rpsQ (KV110_04450): 30S ribosomal protein S17 [K02961]
rpsR (KV110_36785): 30S ribosomal protein S18 [K02963]
rpsR (KV110_40585): 30S ribosomal protein S18 [K02963]
rpsS (KV110_04425): 30S ribosomal protein S19 [K02965]
rpsT (KV110_09890): 30S ribosomal protein S20 [K02968]
rplA (KV110_37660): 50S ribosomal protein L1 [K02863]
rplB (KV110_04420): 50S ribosomal protein L2 [K02886]
rplC (KV110_04405): 50S ribosomal protein L3 [K02906]
rplD (KV110_04410): 50S ribosomal protein L4 [K02926]
rplE (KV110_04640): 50S ribosomal protein L5 [K02931]
rplF (KV110_04715): 50S ribosomal protein L6 [K02933]
rplL (KV110_37640): 50S ribosomal protein L7/L12 [K02935]
rplI (KV110_40590): 50S ribosomal protein L9 [K02939]
rplJ (KV110_37645): 50S ribosomal protein L10 [K02864]
rplK (KV110_37665): 50S ribosomal protein L11 [K02867]
rplM (KV110_05555): 50S ribosomal protein L13 [K02871]
rplN (KV110_04630): 50S ribosomal protein L14 [K02874]
rplO (KV110_04735): 50S ribosomal protein L15 [K02876]
rplP (KV110_04440): 50S ribosomal protein L16 [K02878]
rplQ (KV110_05060): 50S ribosomal protein L17 [K02879]
rplR (KV110_04720): 50S ribosomal protein L18 [K02881]
rplS (KV110_30110): 50S ribosomal protein L19 [K02884]
rplT (KV110_12680): 50S ribosomal protein L20 [K02887]
rplU (KV110_09570): 50S ribosomal protein L21 [K02888]
rplV (KV110_04430): 50S ribosomal protein L22 [K02890]
rplW (KV110_04415): 50S ribosomal protein L23 [K02892]
rplX (KV110_04635): 50S ribosomal protein L24 [K02895]
KV110_36285: 50S ribosomal protein L25/general stress protein Ctc [K02897]
rpmA (KV110_09575): 50S ribosomal protein L27 [K02899]
rpmB (KV110_10235): 50S ribosomal protein L28 [K02902]
rpmB (KV110_30525): 50S ribosomal protein L28 [K02902]
rpmB (KV110_36770): 50S ribosomal protein L28 [K02902]
rpmC (KV110_04445): 50S ribosomal protein L29 [K02904]
rpmD (KV110_04730): 50S ribosomal protein L30 [K02907]
rpmE (KV110_06785): 50S ribosomal protein L31 [K02909]
KV110_36760: type B 50S ribosomal protein L31 [K02909]
rpmF (KV110_30415): 50S ribosomal protein L32 [K02911]
rpmF (KV110_36755): 50S ribosomal protein L32 [K02911]
rpmG (KV110_36775): 50S ribosomal protein L33 [K02913]
rpmG (KV110_37690): 50S ribosomal protein L33 [K02913]
rpmH (KV110_41285): 50S ribosomal protein L34 [K02914]
rpmI (KV110_12675): 50S ribosomal protein L35 [K02916]
rpmJ (KV110_05035): 50S ribosomal protein L36 [K02919]
KV110_06870: 16S ribosomal RNA [K01977]
KV110_13105: 16S ribosomal RNA [K01977]
KV110_19475: 16S ribosomal RNA [K01977]
KV110_06875: 23S ribosomal RNA [K01980]
KV110_13110: 23S ribosomal RNA [K01980]
KV110_19480: 23S ribosomal RNA [K01980]
rrf (KV110_06880): 5S ribosomal RNA [K01985]
rrf (KV110_13115): 5S ribosomal RNA [K01985]
rrf (KV110_19485): 5S ribosomal RNA [K01985]
